L-threonine biosynthesis in Edaphochlamys debaryana

Class: Amino-acid biosynthesis. Proteins placed by automatic annotation (unreviewed entries).

Sub-pathway: L-threonine from L-aspartate
Step 2 of 5: aspartate-semialdehyde dehydrogenase (EC 1.2.1.11). Genes: HYH03_014199 (A0A836BS85)
  L-aspartate 4-semialdehyde + phosphate + NADP(+) = 4-phospho-L-aspartate + NADPH + H(+) [RHEA:24284]
Step 3 of 5: homoserine dehydrogenase (EC 1.1.1.3). Genes: HYH03_015094 (A0A835XMP2), HYH03_008655 (A0A836BZC8)
  L-homoserine + NADP(+) = L-aspartate 4-semialdehyde + NADPH + H(+) [RHEA:15761]
Step 4 of 5: homoserine kinase (EC 2.7.1.39). Genes: HYH03_017821 (A0A835XLS1)
  L-homoserine + ATP = O-phospho-L-homoserine + ADP + H(+) [RHEA:13985]

Not placed at a step:
Other members. Genes: HYH03_005014 (A0A835Y6C4), HYH03_015092 (A0A836BSY8)
